One subsystem of 16bestgem Saccharina japonica, a genome-scale metabolic model of Saccharina japonica: 7 reactions and 15 genes.

- D-ribulose 5-phosphate -> H+ + formate + 1-deoxy-L-glycero-tetrulose 4-phosphate in the cytosol. 3,4-dihydroxy-2-butanone-4-phosphate synthase, encoded by (SJ02182) or (SJ15500) or (SJ22508) or (SJ05001) or (SJ17329).
- 5-amino-6-(D-ribitylamino)uracil + 1-deoxy-L-glycero-tetrulose 4-phosphate -> H+ + 6,7-dimethyl-8-(1-D-ribityl)lumazine + phosphate + 2 H2O in the cytosol. 6,7-Dimethyl-8-(1-D-ribityl)lumazine:6,7-dimethyl-8-(1-D-ribityl), encoded by SJ04442.
- 2 6,7-dimethyl-8-(1-D-ribityl)lumazine + H+ -> 5-amino-6-(D-ribitylamino)uracil + riboflavin in the cytosol. 6,7-Dimethyl-8-(1-D-ribityl)lumazine:6,7-dimethyl-8-(1-D-ribityl), encoded by (SJ04442) or (SJ11166).
- FMN + ATP + H+ <-> FAD + diphosphate in the cytosol. FMN adenylyltransferase, encoded by (SJ00206) or (SJ01760) or (SJ01107) or (SJ07923 and SJ01760 and SJ07922) or (SJ19426) or (SJ01107 and SJ00206).
- 2,5-diamino-6-(5-phospho-D-ribosylamino)pyrimidin-4(3H)-one + NADH + H+ -> 2,5-diamino-6-(5-phospho-D-ribitylamino)pyrimidin-4(3H)-one + NAD+ in the cytosol. 2,5-diamino-6-ribosylamino-4(3H)-pyrimidinone 5'-phosphate reductase, encoded by SJ02182.
- H+ + 2,5-diamino-6-(5-phospho-D-ribitylamino)pyrimidin-4(3H)-one + H2O -> 5-amino-6-(5-phospho-D-ribitylamino)uracil + ammonium in the cytosol. 2,5-diamino-6-(5-phosphoribitylamino)pyrimidin-4(3H)-one deaminase, encoded by (SJ02182) or (SJ22508) or (SJ17550).
- 5-amino-6-(5-phospho-D-ribitylamino)uracil + H2O -> 5-amino-6-(D-ribitylamino)uracil + phosphate in the cytosol. pyrimidine phosphatase, encoded by SJ15790.

Subsystem: flavin biosynthesis II (archaea)